A KEGG organism pathway
Organism: Vibrio vulnificus 93U204 (Prokaryotes > Bacteria > other Gammaproteobacteria > Vibrio)
The steps and any description are KEGG's general ones. This genome's genes are matched to them by orthology.

Reactions
* Chorismate <=> Isochorismate (R01717, EC 5.4.4.2). Catalysed by isochorismate synthase: VV93_v1c42200; menaquinone-specific isochorismate synthase: menF (VV93_v1c10360).
* Isochorismate => (2S,3S)-2,3-Dihydro-2,3-dihydroxybenzoate. Isochorismate + H2O <=> (2S,3S)-2,3-Dihydro-2,3-dihydroxybenzoate + Pyruvate (R03037, EC 3.3.2.1). Catalysed by bifunctional isochorismate lyase / aryl carrier protein: VV93_v1c42230.
* (2S,3S)-2,3-Dihydro-2,3-dihydroxybenzoate => 2,3-Dihydroxybenzoate. (2S,3S)-2,3-Dihydro-2,3-dihydroxybenzoate + NAD+ <=> 2,3-Dihydroxybenzoate + NADH + H+ (R01505, EC 1.3.1.28). Catalysed by 2,3-dihydro-2,3-dihydroxybenzoate dehydrogenase: VV93_v1c42190.
* 2,3-Dihydroxybenzoate => Enterochelin. 6 ATP + 3 2,3-Dihydroxybenzoate + 3 L-Serine <=> Enterochelin + 6 AMP + 6 Diphosphate (R07644, EC 6.3.2.14). Catalysed by bifunctional isochorismate lyase / aryl carrier protein: VV93_v1c42230; enterobactin synthetase component D / holo-[acyl-carrier protein] synthase: VV93_v1c42150; 2,3-dihydroxybenzoate---[aryl-carrier protein] ligase: VV93_v1c42210.
* Isochorismate => Salicylate. Isochorismate <=> Salicylate + Pyruvate (R06602, EC 4.2.99.21). Catalysed by isochorismate pyruvate lyase: VV93_v1c42240.

Other genes on the map
* VV93_v1c42290: vulnibactin synthetase, amide synthase subunit [K04778]
* VV93_v1c42160: non-ribosomal peptide synthetase module [K12237]
* VV93_v1c42170: non-ribosomal peptide synthetase module [K12237]
* VV93_v1c42250: vulnibactin-specific 2,3-dihydroxybenzoate-AMP ligase [K04787; EC 6.3.2.-]

Compounds on the reference map, across all species
Citrate; 2,3-Dihydroxybenzoate; 3,4-Dihydroxybenzoate; Chorismate; Spermidine; Salicylate; Isochorismate; 3-Dehydroshikimate; (2S,3S)-2,3-Dihydro-2,3-dihydroxybenzoate; Enterochelin; Vibriobactin; Pyochelin; Yersiniabactin; Mycobactin S; Corynebactin; Myxochelin A; Myxochelin B; 3,4-Dihydroxybenzoyl-[aryl-carrier protein]; (3,4-Dihydroxybenzoyl)adenylate; N-Citryl-spermidine; N1-(3,4-Dihydroxybenzoyl)-N8-citryl spermidine; N8,N'8-Citryl-bis(spermidine); N1-(3,4-Dihydroxybenzoyl)-N8,N'8-citryl-bis(spermidine); Petrobactin

The pathway described above: Biosynthesis of siderophore group nonribosomal peptides - Vibrio vulnificus 93U204
KEGG pathway vvl01053
Class: Metabolism > Metabolism of terpenoids and polyketides

Related pathways
* Phenylalanine, tyrosine and tryptophan biosynthesis
